Pathway: Starch and sucrose metabolism - Gordonia terrae
KEGG pathway gta00500
Organism: Gordonia terrae (Prokaryotes > Bacteria > Actinomycetota > Gordonia)
Projected from a reference pathway through KEGG orthologs, so not all of it need apply to this organism.
Class: Metabolism > Carbohydrate metabolism

Glycogen biosynthesis, glucose-1P => glycogen/starch (module M00854, complete in this genome):
Step 1: D-Glucose 1-phosphate => UDP-glucose. UTP + D-Glucose 1-phosphate <=> Diphosphate + UDP-glucose (R00289, EC 2.7.7.9). Catalysed by UTP--glucose-1-phosphate uridylyltransferase: BCM27_07590.
Step 2: UDP-glucose => Amylose. UDP-glucose + Amylose <=> UDP + Amylose (R00292, EC 2.4.1.11). Catalysed by glycogen synthase: BCM27_16810.
Step 3: From the substrate of step 1: D-Glucose 1-phosphate => ADP-glucose. ATP + D-Glucose 1-phosphate <=> Diphosphate + ADP-glucose (R00948, EC 2.7.7.27). Catalysed by glucose-1-phosphate adenylyltransferase: BCM27_12815, BCM27_16985.
Step 4: ADP-glucose => Amylose. Reaction R02421. No gene is listed for this step.
Step 5: Amylose <=> Starch (R02110, EC 2.4.1.18). Catalysed by 1,4-alpha-glucan branching enzyme: BCM27_10145; 1,4-alpha-glucan branching enzyme: BCM27_16805.

Trehalose biosynthesis, D-glucose-1P => trehalose (module M00565, partly present):
Step 1: D-Glucose 1-phosphate => ADP-glucose. Reaction R00948 (BCM27_12815, BCM27_16985), as in step 3 of module M00854.
Step 2: ADP-glucose => Amylose. Reaction R02421. No gene is listed for this step.
Step 3: Amylose => Starch. Reaction R02110 (BCM27_10145, BCM27_16805), as in step 5 of module M00854.
Step 4: Starch => Maltodextrin. Starch + n H2O <=> (n+1) Maltodextrin (R11261, EC 3.2.1.68). Catalysed by isoamylase: BCM27_15260.
Step 5: Maltodextrin <=> 1-alpha-D-[(1->4)-alpha-D-Glucosyl](n-1)-alpha-D-glucopyranoside (R01824, EC 5.4.99.15). Catalysed by (1->4)-alpha-D-glucan 1-alpha-D-glucosylmutase: BCM27_15265.
Step 6: 1-alpha-D-[(1->4)-alpha-D-Glucosyl](n-1)-alpha-D-glucopyranoside => alpha,alpha-Trehalose. 1-alpha-D-[(1->4)-alpha-D-Glucosyl](n-1)-alpha-D-glucopyranoside + H2O <=> alpha,alpha-Trehalose + Maltodextrin (R11256, EC 3.2.1.141). Catalysed by maltooligosyltrehalose trehalohydrolase: BCM27_15315.

Glycogen degradation, glycogen => glucose-6P (module M00855, partly present):
Step 1: Starch => D-Glucose 1-phosphate. Starch + Orthophosphate <=> Amylose + D-Glucose 1-phosphate (R02111, EC 2.4.1.1). Catalysed by glycogen phosphorylase: BCM27_12635; 4-alpha-glucanotransferase: BCM27_18235.
Step 2: D-Glucose 1-phosphate <=> D-Glucose 6-phosphate (R08639, EC 5.4.2.2). Catalysed by phosphoglucomutase: BCM27_17815.

Further reactions:
  D-Glucose 1-phosphate => CDP-glucose. CTP + D-Glucose 1-phosphate <=> Diphosphate + CDP-glucose (R00956, EC 2.7.7.33). Catalysed by glucose-1-phosphate cytidylyltransferase: BCM27_25155.
  D-Glucose => D-Glucose 6-phosphate. ATP + D-Glucose <=> ADP + D-Glucose 6-phosphate (R00299, EC 2.7.1.2). Catalysed by glucokinase: BCM27_15570.
  alpha,alpha-Trehalose => D-Glucose. alpha,alpha-Trehalose + H2O <=> 2 D-Glucose (R00010, EC 3.2.1.28). Catalysed by alpha,alpha-trehalase: BCM27_16245.
  alpha,alpha-Trehalose => D-Glucose + beta-D-Glucose 1-phosphate. alpha,alpha-Trehalose + Orthophosphate <=> D-Glucose + beta-D-Glucose 1-phosphate (R02727, EC 2.4.1.64). Catalysed by alpha,alpha-trehalose phosphorylase: BCM27_07840.
  D-Glucose 6-phosphate <=> D-Fructose 6-phosphate (R00771, EC 5.3.1.9). Catalysed by glucose-6-phosphate isomerase: BCM27_07225.
  UDP-glucose + D-Glucose 6-phosphate => alpha,alpha'-Trehalose 6-phosphate. UDP-glucose + alpha-D-Glucose 6-phosphate <=> UDP + alpha,alpha'-Trehalose 6-phosphate (R02737, EC 2.4.1.15). Catalysed by trehalose 6-phosphate synthase: BCM27_03965.
  alpha,alpha'-Trehalose 6-phosphate => alpha,alpha-Trehalose. alpha,alpha'-Trehalose 6-phosphate + H2O <=> alpha,alpha-Trehalose + Orthophosphate (R02778, EC 3.1.3.12). Catalysed by trehalose 6-phosphate phosphatase: BCM27_03960.
  D-Glucose 1-phosphate + ADP-glucose => alpha-Maltose 1-phosphate. ADP-glucose + D-Glucose 1-phosphate <=> ADP + alpha-Maltose 1-phosphate (R11530, EC 2.4.1.342). Catalysed by alpha-maltose-1-phosphate synthase: BCM27_16990.
  alpha-Maltose 1-phosphate => Amylose. alpha-Maltose 1-phosphate + Amylose(n) <=> Orthophosphate + Amylose(n+2) (R09994, EC 2.4.99.16). Catalysed by starch synthase (maltosyl-transferring): BCM27_10150.
  Cellobiose => D-Glucose. Cellobiose + H2O <=> 2 D-Glucose (R00306, EC 3.2.1.21). Catalysed by beta-glucosidase: BCM27_03650; beta-glucosidase: BCM27_07670.
  Cellodextrin => Cellobiose + D-Glucose. Cellodextrin + (n-2) H2O <=> (n-2) D-Glucose + Cellobiose (R02887, EC 3.2.1.21). Catalysed by beta-glucosidase: BCM27_03650; beta-glucosidase: BCM27_07670.
  Maltose => D-Glucose. Maltose + H2O <=> 2 D-Glucose (R00028, EC 3.2.1.20). Catalysed by alpha-glucosidase: BCM27_10505.
  Maltose => D-Glucose + Amylose. Amylose + n D-Glucose <=> n Maltose (R05196, EC 2.4.1.25). Catalysed by 4-alpha-glucanotransferase: BCM27_18235.
  Sucrose => D-Glucose + D-Fructose. Sucrose + H2O <=> D-Fructose + D-Glucose (R00801, EC 3.2.1.20). Catalysed by alpha-glucosidase: BCM27_10505.
  D-Fructose => D-Fructose 6-phosphate. ATP + D-Fructose <=> ADP + D-Fructose 6-phosphate (R00760, EC 2.7.1.4). Catalysed by fructokinase: BCM27_06985.
  beta-D-Glucoside => D-Glucose. beta-D-Glucoside + H2O <=> D-Glucose + ROH (R03527, EC 3.2.1.21). Catalysed by beta-glucosidase: BCM27_03650; beta-glucosidase: BCM27_07670.

Modules complete in this genome:
  Glycogen biosynthesis, glucose-1P => glycogen/starch (M00854)
